Lagging Strand Synthesis

Organism: Dictyostelium discoideum
Source: Reactome R-DDI-69186

Inferred computationally, by protein orthology, from the curated human pathway; names of forms and residue numbers follow that pathway's proteins.

References, PMID: 9081985

Parent pathway: DNA strand elongation
Sub-pathways:
- Polymerase switching (followed by: Processive synthesis on the lagging strand)
- Processive synthesis on the lagging strand

Genes (sub-pathways included) (15): DDB_G0285853, DDB_G0294609, lig1, pcna, polA2, polD2, pola1, pold1, prim2, repG, rfc1, rfc2, rfc3, rfc4, rfc5